Organism: Syncephalastrum racemosum. Proteins placed by automatic annotation (unreviewed entries).

Sub-pathway: protein N(6)-(lipoyl)lysine from lipoate
Step 1 of 2: lipoate--protein ligase (EC 6.3.1.20). Genes: BCR43DRAFT_498395 (A0A1X2H0T1)
  L-lysyl-[lipoyl-carrier protein] + (R)-lipoate + ATP = N(6)-[(R)-lipoyl]-L-lysyl-[lipoyl-carrier protein] + AMP + diphosphate + H(+) [RHEA:49288]

Not placed at a step:
Other members. Genes: BCR43DRAFT_508525 (A0A1X2H0U7)

Pathway: protein lipoylation via exogenous pathway (protein modification) in Syncephalastrum racemosum.
